L-lysine biosynthesis via AAA pathway in Gloeophyllum trabeum ATCC 11539

Class: Amino-acid biosynthesis. Proteins placed by automatic annotation (unreviewed entries).

Sub-pathway: L-alpha-aminoadipate from 2-oxoglutarate
Step 1 of 5: homocitrate synthase (EC 2.3.3.14). Genes: GLOTRDRAFT_112070 (S7RJE1)
  acetyl-CoA + 2-oxoglutarate + H2O = (2R)-homocitrate + CoA + H(+) [RHEA:12929]
Step 3 of 5: homoaconitate hydratase (EC 4.2.1.36). Genes: GLOTRDRAFT_107515 (S7PZ14)
  (2R,3S)-homoisocitrate = cis-homoaconitate + H2O [RHEA:15485]

Sub-pathway: L-lysine from L-alpha-aminoadipate (fungal route)
Step 1 of 3: L-2-aminoadipate reductase (EC 1.2.1.95); L-aminoadipate-semialdehyde dehydrogenase (EC 1.2.1.31). Genes: GLOTRDRAFT_78681 (S7Q249)
  (S)-2-amino-6-oxohexanoate + AMP + diphosphate + NADP(+) = L-2-aminoadipate + NADPH + ATP + H(+) [RHEA:46936]
  (S)-2-amino-6-oxohexanoate + NADP(+) + H2O = L-2-aminoadipate + NADPH + 2 H(+) [RHEA:12304]
  (S)-2-amino-6-oxohexanoate + NAD(+) + H2O = L-2-aminoadipate + NADH + 2 H(+) [RHEA:12308]
Step 3 of 3: saccharopine dehydrogenase (NAD(+), L-lysine-forming) (EC 1.5.1.7). Genes: GLOTRDRAFT_68913 (S7QN79)
  L-saccharopine + NAD(+) + H2O = L-lysine + 2-oxoglutarate + NADH + H(+) [RHEA:12440]
